L-histidine biosynthesis in Azohydromonas caseinilytica

Class: Amino-acid biosynthesis. Proteins placed by automatic annotation (unreviewed entries).

Sub-pathway: L-histidine from 5-phospho-alpha-D-ribose 1-diphosphate
Step 1 of 9: ATP phosphoribosyltransferase (EC 2.4.2.17). Genes: hisG (HHL10_00270, A0A848F1X8)
  1-(5-phospho-beta-D-ribosyl)-ATP + diphosphate = 5-phospho-alpha-D-ribose 1-diphosphate + ATP [RHEA:18473]
Step 2 of 9: phosphoribosyl-ATP diphosphatase (EC 3.6.1.31). Genes: hisE (HHL10_21555, A0A848FDU1)
  1-(5-phospho-beta-D-ribosyl)-ATP + H2O = 1-(5-phospho-beta-D-ribosyl)-5'-AMP + diphosphate + H(+) [RHEA:22828]
Step 3 of 9: phosphoribosyl-AMP cyclohydrolase (EC 3.5.4.19); phosphoribosyl-ATP diphosphatase (EC 3.6.1.31). Genes: hisI (HHL10_21560, A0A848FGY2)
  1-(5-phospho-beta-D-ribosyl)-5'-AMP + H2O = 1-(5-phospho-beta-D-ribosyl)-5-[(5-phospho-beta-D-ribosylamino)methylideneamino]imidazole-4-carboxamide [RHEA:20049]
  1-(5-phospho-beta-D-ribosyl)-ATP + H2O = 1-(5-phospho-beta-D-ribosyl)-5'-AMP + diphosphate + H(+) [RHEA:22828]
Step 4 of 9: 1-(5-phosphoribosyl)-5-[(5-phosphoribosylamino)methylideneamino]imidazole-4-carboxamide isomerase (EC 5.3.1.16). Genes: hisA (HHL10_00245, A0A848F020)
  1-(5-phospho-beta-D-ribosyl)-5-[(5-phospho-beta-D-ribosylamino)methylideneamino]imidazole-4-carboxamide = 5-[(5-phospho-1-deoxy-D-ribulos-1-ylimino)methylamino]-1-(5-phospho-beta-D-ribosyl)imidazole-4-carboxamide [RHEA:15469]
Step 5 of 9: imidazole glycerol-phosphate synthase (EC 4.3.2.10). Genes: hisF (HHL10_00240, A0A848F491)
  5-[(5-phospho-1-deoxy-D-ribulos-1-ylimino)methylamino]-1-(5-phospho-beta-D-ribosyl)imidazole-4-carboxamide + L-glutamine = D-erythro-1-(imidazol-4-yl)glycerol 3-phosphate + 5-amino-1-(5-phospho-beta-D-ribosyl)imidazole-4-carboxamide + L-glutamate + H(+) [RHEA:24793]
Step 5 of 9: imidazole glycerol-phosphate synthase (EC 4.3.2.10); glutaminase (EC 3.5.1.2). Genes: hisH (HHL10_00250, A0A848F2Z7)
  5-[(5-phospho-1-deoxy-D-ribulos-1-ylimino)methylamino]-1-(5-phospho-beta-D-ribosyl)imidazole-4-carboxamide + L-glutamine = D-erythro-1-(imidazol-4-yl)glycerol 3-phosphate + 5-amino-1-(5-phospho-beta-D-ribosyl)imidazole-4-carboxamide + L-glutamate + H(+) [RHEA:24793]
  L-glutamine + H2O = L-glutamate + NH4(+) [RHEA:15889]
Step 6 of 9: imidazoleglycerol-phosphate dehydratase (EC 4.2.1.19). Genes: hisB (HHL10_00255, A0A848F460)
  D-erythro-1-(imidazol-4-yl)glycerol 3-phosphate = 3-(imidazol-4-yl)-2-oxopropyl phosphate + H2O [RHEA:11040]
Step 7 of 9: histidinol-phosphate transaminase (EC 2.6.1.9). Genes: hisC (HHL10_00260, A0A848F530)
  L-histidinol phosphate + 2-oxoglutarate = 3-(imidazol-4-yl)-2-oxopropyl phosphate + L-glutamate [RHEA:23744]
Step 9 of 9: histidinol dehydrogenase (EC 1.1.1.23). Genes: hisD (HHL10_00265, A0A848F5N1)
  L-histidinol + 2 NAD(+) + H2O = L-histidine + 2 NADH + 3 H(+) [RHEA:20641]

Not placed at a step:
Other members. Genes: hisZ (HHL10_04745, A0A848F6G6)
